L-glutamate biosynthesis V

Organism: Zea mays CML228
Source: MaizeGDB_E2P2_CML228 E2P2 pathway table (computationally predicted pathway/genome database)

Identifier: PWY-4341
Pathway class: L-glutamate Biosynthesis
Evidence in the reference record: computational

Summary (from the reference record of this pathway):
Glutamate synthase (glutamine-oxoglutarate aminotransferase, GOGAT) is an important enzyme involved in ammonia (nitrogen) assimilation. Arabidopsis, like many other plants, has both NADH-dependent and Ferredoxin-dependent GOGAT (Fd-GOGAT). The ferredoxin-dependent GOGAT is the predominant form found in Arabidopsis. There are two genes in Arabidopsis encoding Fd-GOGAT. GLU1 is primarily expressed in the leaves and its expression is induced by light and sucrose, whereas GLU2 is preferentially expressed in roots. GLU1 plays a major role in assimilating the large amount of ammonia released from photorespiration and is also involved in primary nitrogen assimilation in leaves. GLU2 may be involved in primary nitrogen assimilation in roots.

Reaction steps:
1. 2 L-glutamate + 2 oxidized ferredoxin [iron-sulfur] cluster <=> 2-oxoglutarate + L-glutamine + 2 reduced ferredoxin [iron-sulfur] cluster + 2 H+ (EC 1.4.7.1; GLUTAMATE-SYNTHASE-FERREDOXIN-RXN)
   enzyme: glutamate synthase (ferredoxin), encoded by Zm00022ab335480

Genes (1): Zm00022ab335480
